# Terpenoid backbone biosynthesis - Cryptococcus bacillisporus
KEGG pathway cbas00900
Organism: Cryptococcus bacillisporus (Eukaryotes > Fungi > Basidiomycetes > Tremellomycetes)
Projected from a reference pathway through KEGG orthologs, so not all of it need apply to this organism.
Class: Metabolism > Metabolism of terpenoids and polyketides

## C10-C20 isoprenoid biosynthesis, non-plant eukaryotes (module M00367, complete in this genome)
1) Dimethylallyl diphosphate + Isopentenyl diphosphate => Geranyl diphosphate. Dimethylallyl diphosphate + Isopentenyl diphosphate <=> Diphosphate + Geranyl diphosphate (R01658, EC 2.5.1.1). Catalysed by farnesyl diphosphate synthase: I312_104623 (91984668); geranylgeranyl diphosphate synthase, type III: I312_106167 (91986210).
2) Geranyl diphosphate + Isopentenyl diphosphate => trans,trans-Farnesyl diphosphate. Geranyl diphosphate + Isopentenyl diphosphate <=> Diphosphate + trans,trans-Farnesyl diphosphate (R02003, EC 2.5.1.10). Catalysed by farnesyl diphosphate synthase: I312_104623; geranylgeranyl diphosphate synthase, type III: I312_106167.
3) trans,trans-Farnesyl diphosphate + Isopentenyl diphosphate => Geranylgeranyl diphosphate. trans,trans-Farnesyl diphosphate + Isopentenyl diphosphate <=> Diphosphate + Geranylgeranyl diphosphate (R02061, EC 2.5.1.29). Catalysed by geranylgeranyl diphosphate synthase, type III: I312_106167.

## C5 isoprenoid biosynthesis, mevalonate pathway (module M00095, partly present)
1) Acetyl-CoA <=> Acetoacetyl-CoA. 2 Acetyl-CoA <=> CoA + Acetoacetyl-CoA (R00238, EC 2.3.1.9). Catalysed by acetyl-CoA C-acetyltransferase: I312_102218 (91982266).
2) Acetoacetyl-CoA + Acetyl-CoA => (S)-3-Hydroxy-3-methylglutaryl-CoA. (S)-3-Hydroxy-3-methylglutaryl-CoA + CoA <=> Acetyl-CoA + H2O + Acetoacetyl-CoA (R01978, EC 2.3.3.10). Catalysed by hydroxymethylglutaryl-CoA synthase: I312_102197 (91982245), I312_104971 (91985016).
3) (S)-3-Hydroxy-3-methylglutaryl-CoA => (R)-Mevalonate. (R)-Mevalonate + CoA + 2 NADP+ <=> (S)-3-Hydroxy-3-methylglutaryl-CoA + 2 NADPH + 2 H+ (R02082, EC 1.1.1.34). Catalysed by hydroxymethylglutaryl-CoA reductase (NADPH): I312_104156 (91984201).
4) (R)-Mevalonate => (R)-5-Phosphomevalonate. Reaction R02245. No gene is listed for this step.
5) (R)-5-Phosphomevalonate => (R)-5-Diphosphomevalonate. ATP + (R)-5-Phosphomevalonate <=> ADP + (R)-5-Diphosphomevalonate (R03245, EC 2.7.4.2). Catalysed by phosphomevalonate kinase: I312_106391 (91986434).
6) (R)-5-Diphosphomevalonate => Isopentenyl diphosphate. ATP + (R)-5-Diphosphomevalonate <=> ADP + Orthophosphate + Isopentenyl diphosphate + CO2 (R01121, EC 4.1.1.33). Catalysed by diphosphomevalonate decarboxylase: I312_100652 (91980700).
7) Isopentenyl diphosphate <=> Dimethylallyl diphosphate (R01123, EC 5.3.3.2). Catalysed by isopentenyl-diphosphate Delta-isomerase: I312_102645 (91982692).

## Further reactions
- trans-Anhydromevalonate 5-phosphate => Isopentenyl phosphate. trans-Anhydromevalonate 5-phosphate <=> Isopentenyl phosphate + CO2 (R12895, EC 4.1.1.126). Catalysed by flavin prenyltransferase: I312_104768 (91984813).
- trans,trans-Farnesyl diphosphate => ditrans,polycis-Polyprenyl diphosphate. trans,trans-Farnesyl diphosphate + n Isopentenyl diphosphate <=> ditrans,polycis-Polyprenyl diphosphate + n Diphosphate (R05556, EC 2.5.1.87). Catalysed by ditrans,polycis-polyprenyl diphosphate synthase: I312_100316 (91980364).
- trans,trans-Farnesyl diphosphate => S-Farnesyl protein. trans,trans-Farnesyl diphosphate + Protein-cysteine <=> S-Farnesyl protein + Diphosphate (R09844, EC 2.5.1.58). Catalysed by protein farnesyltransferase subunit beta: I312_103914 (91983959); protein farnesyltransferase/geranylgeranyltransferase type-1 subunit alpha: I312_104477 (91984522).
- S-Farnesyl protein => Protein C-terminal S-farnesyl-L-cysteine. S-Farnesyl protein + H2O <=> Protein C-terminal S-farnesyl-L-cysteine + Peptide (R09845, EC 3.4.24.84). Catalysed by STE24 endopeptidase: I312_103498 (91983543); intramembrane prenyl-peptidase: I312_105228 (91985273).
- Protein C-terminal S-farnesyl-L-cysteine => Protein C-terminal S-farnesyl-L-cysteine methyl ester. S-Adenosyl-L-methionine + Protein C-terminal S-farnesyl-L-cysteine <=> S-Adenosyl-L-homocysteine + Protein C-terminal S-farnesyl-L-cysteine methyl ester (R04496, EC 2.1.1.100). Catalysed by protein-S-isoprenylcysteine O-methyltransferase: I312_101769 (91981817).
- Farnesylcysteine => 2-trans,6-trans-Farnesal. Farnesylcysteine + Oxygen + H2O <=> 2-trans,6-trans-Farnesal + L-Cysteine + Hydrogen peroxide (R09562, EC 1.8.3.5, 1.8.3.6). Catalysed by prenylcysteine oxidase / farnesylcysteine lyase: I312_105343 (91985388).

## Modules complete in this genome
- C10-C20 isoprenoid biosynthesis, non-plant eukaryotes (M00367)
